Organism: Daucus carota
Source: MapMan bin assignment (PLAZA 5.0)

Genes assigned to this bin (3):
- DCAR_007093
- DCAR_021679
- DCAR_031098

MapMan bin: Chromatin organisation > nucleosome remodeling > SWR1 chromatin remodeling complex > methylation reader component MBD9
Identifier: 12.4.4.6
Parent bin: Chromatin organisation > nucleosome remodeling > SWR1 chromatin remodeling complex
